Folate biosynthesis - Pluralibacter gergoviae
KEGG pathway pge00790
Organism: Pluralibacter gergoviae (Prokaryotes > Bacteria > Enterobacteria > Pluralibacter)
Projected from a reference pathway through KEGG orthologs, so not all of it need apply to this organism.
Class: Metabolism > Metabolism of cofactors and vitamins

[Tetrahydrofolate biosynthesis, GTP => THF (module M00126, complete in this genome)]
1) GTP => Formamidopyrimidine nucleoside triphosphate. GTP + H2O <=> Formamidopyrimidine nucleoside triphosphate (R00428, EC 3.5.4.16). Catalysed by GTP cyclohydrolase IA: folE (LG71_12485).
2) Formamidopyrimidine nucleoside triphosphate => 2,5-Diaminopyrimidine nucleoside triphosphate. Formamidopyrimidine nucleoside triphosphate + H2O <=> 2,5-Diaminopyrimidine nucleoside triphosphate + Formate (R05046, EC 3.5.4.16). Catalysed by GTP cyclohydrolase IA: folE.
3) 2,5-Diaminopyrimidine nucleoside triphosphate <=> 2,5-Diamino-6-(5'-triphosphoryl-3',4'-trihydroxy-2'-oxopentyl)-amino-4-oxopyrimidine (R05048, EC 3.5.4.16). Catalysed by GTP cyclohydrolase IA: folE.
4) 2,5-Diamino-6-(5'-triphosphoryl-3',4'-trihydroxy-2'-oxopentyl)-amino-4-oxopyrimidine => 7,8-Dihydroneopterin 3'-triphosphate. 7,8-Dihydroneopterin 3'-triphosphate + H2O <=> 2,5-Diamino-6-(5'-triphosphoryl-3',4'-trihydroxy-2'-oxopentyl)-amino-4-oxopyrimidine (R04639, EC 3.5.4.16). Catalysed by GTP cyclohydrolase IA: folE.
5) 7,8-Dihydroneopterin 3'-triphosphate => Dihydroneopterin phosphate. 7,8-Dihydroneopterin 3'-triphosphate + H2O <=> Dihydroneopterin phosphate + Diphosphate (R04638, EC 3.6.1.67). Catalysed by dihydroneopterin triphosphate diphosphatase: nudB (LG71_14450).
6) Dihydroneopterin phosphate => 7,8-Dihydroneopterin. Reaction R04621. No gene is listed for this step.
7) 7,8-Dihydroneopterin => 6-(Hydroxymethyl)-7,8-dihydropterin. 7,8-Dihydroneopterin <=> Glycolaldehyde + 6-(Hydroxymethyl)-7,8-dihydropterin (R03504, EC 4.1.2.25). Catalysed by 7,8-dihydroneopterin aldolase/epimerase/oxygenase: folB (LG71_00370).
8) 6-(Hydroxymethyl)-7,8-dihydropterin => 6-Hydroxymethyl-7,8-dihydropterin diphosphate. ATP + 6-(Hydroxymethyl)-7,8-dihydropterin <=> AMP + 6-Hydroxymethyl-7,8-dihydropterin diphosphate (R03503, EC 2.7.6.3). Catalysed by 2-amino-4-hydroxy-6-hydroxymethyldihydropteridine diphosphokinase: LG71_24350.
9) From the product of step 7: 6-(Hydroxymethyl)-7,8-dihydropterin => Dihydropteroate. 6-(Hydroxymethyl)-7,8-dihydropterin + 4-Aminobenzoate <=> Dihydropteroate + H2O (R03066, EC 2.5.1.15). Catalysed by dihydropteroate synthase: folP (LG71_01095).
10) From the product of step 8: 6-Hydroxymethyl-7,8-dihydropterin diphosphate => Dihydropteroate. 6-Hydroxymethyl-7,8-dihydropterin diphosphate + 4-Aminobenzoate <=> Diphosphate + Dihydropteroate (R03067, EC 2.5.1.15). Catalysed by dihydropteroate synthase: folP.
11) Dihydropteroate => Dihydrofolate. ATP + Dihydropteroate + L-Glutamate <=> ADP + Orthophosphate + Dihydrofolate (R02237, EC 6.3.2.12, 6.3.2.17). Catalysed by dihydrofolate synthase / folylpolyglutamate synthase: LG71_11675.
12) Dihydrofolate <=> Tetrahydrofolate. Tetrahydrofolate + NAD+ <=> Dihydrofolate + NADH + H+ (R00936, EC 1.5.1.3). Catalysed by dihydrofolate reductase: folA (LG71_24825); dihydromonapterin reductase / dihydrofolate reductase: LG71_15965. Alternatively: Tetrahydrofolate + NADP+ <=> Dihydrofolate + NADPH + H+ (R00939, EC 1.5.1.3). Catalysed by dihydrofolate reductase: folA; dihydromonapterin reductase / dihydrofolate reductase: LG71_15965.

[PreQ1 biosynthesis, GTP => 7-Aminomethyl-7-deazaguanine (module M00988, complete in this genome)]
1) GTP => Formamidopyrimidine nucleoside triphosphate. Reaction R00428 (folE), as in step 1 of module M00126.
2) Formamidopyrimidine nucleoside triphosphate => 2,5-Diaminopyrimidine nucleoside triphosphate. Reaction R05046 (folE), as in step 2 of module M00126.
3) 2,5-Diaminopyrimidine nucleoside triphosphate => 2,5-Diamino-6-(5'-triphosphoryl-3',4'-trihydroxy-2'-oxopentyl)-amino-4-oxopyrimidine. Reaction R05048 (folE), as in step 3 of module M00126.
4) 2,5-Diamino-6-(5'-triphosphoryl-3',4'-trihydroxy-2'-oxopentyl)-amino-4-oxopyrimidine => 7,8-Dihydroneopterin 3'-triphosphate. Reaction R04639 (folE), as in step 4 of module M00126.
5) 7,8-Dihydroneopterin 3'-triphosphate => 6-Carboxy-5,6,7,8-tetrahydropterin. 7,8-Dihydroneopterin 3'-triphosphate + H2O <=> 6-Carboxy-5,6,7,8-tetrahydropterin + Acetaldehyde + Triphosphate (R09959, EC 4.1.2.50). Catalysed by 6-pyruvoyltetrahydropterin/6-carboxytetrahydropterin synthase: LG71_09455.
6) 6-Carboxy-5,6,7,8-tetrahydropterin => 7-Carboxy-7-carbaguanine. 6-Carboxy-5,6,7,8-tetrahydropterin <=> 7-Carboxy-7-carbaguanine + Ammonia (R10002, EC 4.3.99.3). Catalysed by 7-carboxy-7-deazaguanine synthase: LG71_09450.
7) 7-Carboxy-7-carbaguanine => 7-Cyano-7-carbaguanine. 2 ATP + Ammonia + 7-Carboxy-7-carbaguanine <=> 2 AMP + 2 Diphosphate + 7-Cyano-7-carbaguanine (R09978, EC 6.3.4.20). Catalysed by 7-cyano-7-deazaguanine synthase: LG71_23110.
8) 7-Cyano-7-carbaguanine => 7-Aminomethyl-7-carbaguanine. 7-Aminomethyl-7-carbaguanine + 2 NADP+ <=> 7-Cyano-7-carbaguanine + 2 NADPH + 2 H+ (R07605, EC 1.7.1.13). Catalysed by 7-cyano-7-deazaguanine reductase: queF (LG71_09370).

[Molybdenum cofactor biosynthesis, GTP => molybdenum cofactor (module M00880, complete in this genome)]
1) GTP => (8S)-3',8-Cyclo-7,8-dihydroguanosine 5'-triphosphate. GTP + S-Adenosyl-L-methionine + Reduced acceptor <=> (8S)-3',8-Cyclo-7,8-dihydroguanosine 5'-triphosphate + 5'-Deoxyadenosine + L-Methionine + Acceptor (R09394, EC 4.1.99.22). Catalysed by GTP 3',8-cyclase: moaA (LG71_20875).
2) (8S)-3',8-Cyclo-7,8-dihydroguanosine 5'-triphosphate => Precursor Z. (8S)-3',8-Cyclo-7,8-dihydroguanosine 5'-triphosphate + H2O <=> Precursor Z + Diphosphate (R11372, EC 4.6.1.17). Catalysed by cyclic pyranopterin monophosphate synthase: moaC (LG71_20865).
3) Precursor Z => Molybdopterin. Precursor Z + 2 Thiocarboxy-[sulfur-carrier protein] <=> Molybdopterin + 2 Sulfur-carrier protein (R09395, EC 2.8.1.12). Catalysed by molybdopterin synthase catalytic subunit: moaE (LG71_20855).
4) Molybdopterin => Adenylated molybdopterin. ATP + Molybdopterin <=> Diphosphate + Adenylated molybdopterin (R09726, EC 2.7.7.75). Catalysed by molybdopterin adenylyltransferase: LG71_20870; molybdopterin adenylyltransferase: mogA (LG71_24955).
5) Adenylated molybdopterin => Molybdoenzyme molybdenum cofactor. Adenylated molybdopterin + Molybdate <=> Molybdoenzyme molybdenum cofactor + AMP + H2O (R09735, EC 2.10.1.1). Catalysed by molybdopterin molybdotransferase: LG71_20490.

[Further reactions]
- GTP => 2,5-Diamino-6-(5-phospho-D-ribosylamino)pyrimidin-4(3H)-one. GTP + 4 H2O <=> Formate + 2,5-Diamino-6-(5-phospho-D-ribosylamino)pyrimidin-4(3H)-one + 2 Orthophosphate (R00425, EC 3.5.4.25). Catalysed by GTP cyclohydrolase II: ribA (LG71_18215).
- 7,8-Dihydroneopterin 3'-triphosphate => 6-Pyruvoyltetrahydropterin. 7,8-Dihydroneopterin 3'-triphosphate <=> 6-Pyruvoyltetrahydropterin + Triphosphate (R04286, EC 4.2.3.12). Catalysed by 6-pyruvoyltetrahydropterin/6-carboxytetrahydropterin synthase: LG71_09455.
- 7,8-Dihydroneopterin 3'-triphosphate <=> 7,8-Dihydromonapterin 3'-triphosphate (R11082, EC 5.1.99.7). Catalysed by D-erythro-7,8-dihydroneopterin triphosphate epimerase: folX (LG71_11765).
- 7,8-Dihydroneopterin => 7,8-Dihydroxanthopterin. 7,8-Dihydroneopterin + Oxygen <=> 7,8-Dihydroxanthopterin + Formate + Glycolaldehyde (R11037, EC 1.13.11.81). Catalysed by 7,8-dihydroneopterin aldolase/epimerase/oxygenase: folB.
- 7,8-Dihydroneopterin <=> 7,8-Dihydromonapterin (R11073, EC 5.1.99.8). Catalysed by 7,8-dihydroneopterin aldolase/epimerase/oxygenase: folB.
- 7,8-Dihydromonapterin => 5,6,7,8-Tetrahydromonapterin. 5,6,7,8-Tetrahydromonapterin + NADP+ <=> 7,8-Dihydromonapterin + NADPH + H+ (R11019, EC 1.5.1.50). Catalysed by dihydromonapterin reductase / dihydrofolate reductase: LG71_15965.
- 4-(beta-D-Ribofuranosyl)aniline 5'-phosphate + 6-Hydroxymethyl-7,8-dihydropterin diphosphate => N-[(7,8-Dihydropterin-6-yl)methyl]-4-(beta-D-ribofuranosyl)aniline 5'-phosphate. 6-Hydroxymethyl-7,8-dihydropterin diphosphate + 4-(beta-D-Ribofuranosyl)aniline 5'-phosphate <=> N-[(7,8-Dihydropterin-6-yl)methyl]-4-(beta-D-ribofuranosyl)aniline 5'-phosphate + Diphosphate (R10339, EC 2.5.1.105). Catalysed by 7,8-dihydropterin-6-yl-methyl-4-(beta-D-ribofuranosyl)aminobenzene 5'-phosphate synthase: LG71_10105.
- Dihydrofolate <=> Folate. Dihydrofolate + NAD+ <=> Folate + NADH + H+ (R02235, EC 1.5.1.3). Catalysed by dihydrofolate reductase: folA.
- Folate => Tetrahydrofolate. Tetrahydrofolate + 2 NAD+ <=> Folate + 2 NADH + 2 H+ (R00937, EC 1.5.1.3). Catalysed by dihydrofolate reductase: folA.
- Tetrahydrofolate <=> THF-L-glutamate. ATP + Tetrahydrofolate + L-Glutamate <=> ADP + Orthophosphate + THF-L-glutamate (R00942, EC 6.3.2.17). Catalysed by dihydrofolate synthase / folylpolyglutamate synthase: LG71_11675.
- Folate => Tetrahydrofolate. Tetrahydrofolate + 2 NADP+ <=> Folate + 2 NADPH + 2 H+ (R00940, EC 1.5.1.3). Catalysed by dihydrofolate reductase: folA.
- Dihydrofolate <=> Folate. Dihydrofolate + NADP+ <=> Folate + NADPH + H+ (R02236, EC 1.5.1.3). Catalysed by dihydrofolate reductase: folA.
- 7,8-Dihydrobiopterin => Tetrahydrobiopterin. Tetrahydrobiopterin + NADP+ <=> 7,8-Dihydrobiopterin + NADPH + H+ (R11765, EC 1.5.1.3). Catalysed by dihydrofolate reductase: folA.
- Molybdoenzyme molybdenum cofactor => Guanylyl molybdenum cofactor. Molybdoenzyme molybdenum cofactor + GTP <=> Guanylyl molybdenum cofactor + Diphosphate (R11581, EC 2.7.7.77). Catalysed by molybdenum cofactor guanylyltransferase: mobA (LG71_04410).
- Molybdoenzyme molybdenum cofactor => Cytidylyl molybdenum cofactor. Molybdoenzyme molybdenum cofactor + CTP <=> Cytidylyl molybdenum cofactor + Diphosphate (R11582, EC 2.7.7.76). Catalysed by molybdenum cofactor cytidylyltransferase: LG71_00550, LG71_13775.
- Chorismate => 4-Amino-4-deoxychorismate. Chorismate + L-Glutamine <=> 4-Amino-4-deoxychorismate + L-Glutamate (R01716, EC 2.6.1.85). Catalysed by para-aminobenzoate synthetase component II: LG71_02810; para-aminobenzoate synthetase component I: pabB (LG71_14705).
- 4-Amino-4-deoxychorismate => 4-Aminobenzoate. 4-Amino-4-deoxychorismate <=> 4-Aminobenzoate + Pyruvate (R05553, EC 4.1.3.38). Catalysed by 4-amino-4-deoxychorismate lyase: LG71_18910.
- THF-polyglutamate <=> THF-polyglutamate. ATP + THF-polyglutamate(n) + L-Glutamate <=> ADP + Orthophosphate + THF-polyglutamate(n+1) (R04241, EC 6.3.2.17). Catalysed by dihydrofolate synthase / folylpolyglutamate synthase: LG71_11675.

[Modules complete in this genome]
- Tetrahydrofolate biosynthesis, GTP => THF (M00126)
- Molybdenum cofactor biosynthesis, GTP => molybdenum cofactor (M00880)
- PreQ1 biosynthesis, GTP => 7-Aminomethyl-7-deazaguanine (M00988)
